Organism: Coffea canephora
Source: MapMan bin assignment (PLAZA 5.0)

Genes assigned to this bin (1):
- Cc02_g29660

MapMan bin: Lipid metabolism > sphingolipid biosynthesis > sphingoid long-chain base kinase
Identifier: 5.4.8
Parent bin: Lipid metabolism > sphingolipid biosynthesis
